# LOC103328495 targets

Organism: Prunus mume
Source: PlantRegMap
Method: promoter motif matches that lie in conserved elements or pass the FunTFBS conservation filter

Targets with a functional binding site (FunTFBS) (21):
LOC103326702, LOC103321724, LOC103338746, LOC103339738, LOC103341024, LOC103337107, LOC103324435, LOC103332136, LOC103341959, LOC103324475, LOC103340299, LOC103318872, LOC103340976, LOC103329155, LOC103328051, TRNAW-CCA, LOC103321877, LOC103336954, LOC103328962, LOC103337972, LOC103343540

Targets with a motif in a conserved element (146):
LOC103335164, LOC103340316, LOC103322825, LOC103323414, LOC103334425, LOC103320717, LOC103340973, LOC103320531, LOC103336723, LOC103324389, LOC103320406, LOC103340190, LOC103337156, LOC103323563, LOC103329484, LOC103338039, LOC103344484, LOC103339815, LOC103340680, LOC103341463, LOC103322810, LOC103335353, LOC103329614, LOC103321274, LOC103341314,
LOC103342613, LOC103338454, LOC103321962, LOC103337105, LOC103319512, LOC103321425, LOC103343549, LOC103338758, LOC103341615, LOC103340057, LOC103339698, LOC103337442, LOC103333122, LOC103338394, LOC103331115, LOC103321819, LOC103321555, LOC103343627, LOC103334588, LOC103323813, LOC103324571, LOC103331620, LOC103338953, LOC103323863, LOC103320967,
LOC103342528, LOC103321809, LOC103340912, LOC103329056, LOC103336890, LOC103328848, LOC103324429, LOC103336928, LOC103334141, LOC103326777, LOC103337237, LOC103340556, LOC103322485, LOC103326869, LOC103342937, LOC103343895, LOC103342974, LOC103318631, LOC103336836, LOC103340525, LOC103333677, LOC103327577, LOC103335241, LOC103337948, LOC103335165,
LOC103323051, LOC103321578, TRNAR-ACG, LOC103335737, LOC103320320, LOC103326943, LOC103335719, LOC103340016, LOC103329887, LOC103334336, LOC103341526, LOC103338708, ndhH, LOC107880240, LOC103329656, LOC103338673, LOC103337155, LOC103338329, LOC103339876, LOC103325587, LOC103329700, LOC103321518, LOC103334227, LOC103326608, LOC103327655,
LOC103325175, LOC103324737, LOC103337432, LOC103338762, rpl33, LOC103333158, LOC103318782, LOC103322594, LOC103324732, LOC103329636, LOC103338741, LOC103334664, LOC103342417, LOC103319856, LOC103326602, LOC103325833, LOC103328359, LOC103343944, LOC103321597, LOC103327627, LOC103343578, LOC103341510, LOC103334348, LOC103338821, LOC103333605,
LOC103341546, LOC103332156, LOC103327153, LOC103328885, LOC103339314, LOC103321512, rps15, LOC103337082, rps18, LOC103324407, LOC103332666, LOC103344485, LOC103340956, LOC103319447, LOC103331876, LOC103330471, LOC103335092, LOC103340547, LOC103332917, LOC103326318, LOC103340767

Product: zinc finger protein MAGPIE-like
